23S rRNA modification in Chondromyces crocatus Cm c5

Genome GCF_001189295.1 (Myxococcota); 7 of 12 orthologous groups present.

- RlmE, 23S rRNA U2552 (ribose-2'-O)-methylase RlmE/FtsJ (COG0293; EC 2.1.1.166): CMC5_RS17180 (WP_063796294.1, 219 aa)
  uridine(2552) in 23S rRNA + S-adenosyl-L-methionine = 2'-O-methyluridine(2552) in 23S rRNA + S-adenosyl-L-homocysteine + H(+)
- RlmH, 23S rRNA pseudoU1915 N3-methylase RlmH (COG1576; EC 2.1.1.177): CMC5_RS22295 (WP_050432309.1, 145 aa)
  pseudouridine(1915) in 23S rRNA + S-adenosyl-L-methionine = N(3)-methylpseudouridine(1915) in 23S rRNA + S-adenosyl-L-homocysteine + H(+)
- RlmK, 23S rRNA G2069 N7-methylase RlmK or C1962 C5-methylase RlmI (COG1092; EC 2.1.1.264): CMC5_RS00170 (WP_050428516.1, 398 aa), CMC5_RS38370 (WP_063796429.1, 651 aa), CMC5_RS39295 (WP_050435209.1, 399 aa)
  guanosine(2069) in 23S rRNA + S-adenosyl-L-methionine = N(2)-methylguanosine(2069) in 23S rRNA + S-adenosyl-L-homocysteine + H(+)
- RlmL, 23S rRNA G2445 N2-methylase RlmL (COG0116; EC 2.1.1.173): CMC5_RS35910 (WP_050434624.1, 382 aa), CMC5_RS36240 (WP_050434686.1, 663 aa)
  guanosine(2445) in 23S rRNA + S-adenosyl-L-methionine = N(2)-methylguanosine(2445) in 23S rRNA + S-adenosyl-L-homocysteine + H(+)
- RlmN, 23S rRNA A2503 and tRNA A37 adenine C2-methylase RlmN (COG0820; EC 2.1.1.192): CMC5_RS15205 (WP_245678448.1, 392 aa), CMC5_RS25030 (WP_050432788.1, 387 aa), CMC5_RS32530 (WP_082362995.1, 393 aa)
  (1) adenosine(2503) in 23S rRNA + 2 reduced [2Fe-2S]-[ferredoxin] + 2 S-adenosyl-L-methionine = 2-methyladenosine(2503) in 23S rRNA + 5'-deoxyadenosine + L-methionine + 2 oxidized [2Fe-2S]-[ferredoxin] + S-adenosyl-L-homocysteine. (2) adenosine(37) in tRNA + 2 reduced [2Fe-2S]-[ferredoxin] + 2 S-adenosyl-L-methionine = 2-methyladenosine(37) in tRNA + 5'-deoxyadenosine + L-methionine + 2 oxidized [2Fe-2S]-[ferredoxin] + S-adenosyl-L-homocysteine
- RlhA, 23S rRNA C2501 and tRNA U34 5'-hydroxylation protein RlhA/YrrN/YrrO (COG0826): CMC5_RS34780 (WP_050434429.1, 842 aa)
- RluA, 23S rRNA- or tRNA-specific pseudouridine synthase RluA (COG0564; EC 5.4.99.28;EC 5.4.99.29): CMC5_RS00055 (WP_050428495.1, 382 aa), CMC5_RS15155 (WP_050431101.1, 225 aa), CMC5_RS23770 (WP_050432570.1, 351 aa), CMC5_RS24850 (WP_063796343.1, 304 aa), CMC5_RS29905 (WP_245677827.1, 733 aa), CMC5_RS33665 (WP_179955494.1, 363 aa), CMC5_RS36420 (WP_050434716.1, 338 aa), CMC5_RS38370 (WP_063796429.1, 651 aa)
  uridine(32) in tRNA = pseudouridine(32) in tRNA; uridine(746) in 23S rRNA = pseudouridine(746) in 23S rRNA
Not found in this genome: RlmF (COG3129), RlmJ (COG2961), RlmM (COG2933), MrnC (COG1939), YhaM (COG3481)
